Heme biosynthesis in Citromicrobium JL477

Genome GCF_001304795.1 (Alphaproteobacteria); 11 of 14 orthologous groups present.

- GlnS, Glutamyl-tRNA synthetase (COG0008; EC 6.1.1.17): WG74_RS01125 (WP_010233150.1, 457 aa), WG74_RS01970 (WP_010239845.1, 278 aa), WG74_RS10795 (WP_010237604.1, 481 aa)
- HemB, Delta-aminolevulinic acid dehydratase (porphobilinogen synthase) (COG0113; EC 4.2.1.24): WG74_RS02810 (WP_010239495.1, 331 aa)
- HemC, Porphobilinogen deaminase (COG0181; EC 2.5.1.61): WG74_RS15465 (WP_082379143.1, 309 aa)
- HemD, Uroporphyrinogen-III synthase (COG1587; EC 4.2.1.75): WG74_RS15460 (WP_010234140.1, 246 aa)
- HemE, Uroporphyrinogen-III decarboxylase (COG0407; EC 4.1.1.37): WG74_RS02680 (WP_010239547.1, 341 aa)
- HemF, Coproporphyrinogen III oxidase, oxygen-dependent (COG0408; EC 1.3.3.3): WG74_RS04655 (WP_010236268.1, 284 aa)
- HemN, Coproporphyrinogen III oxidase, SAM-dependent (COG0635; EC 1.3.98.3): WG74_RS09635 (WP_010238058.1, 387 aa), WG74_RS14620 (WP_010234515.1, 437 aa)
- HemY, Protoporphyrinogen IX oxidase (COG1232; EC 1.3.3.4): WG74_RS00890 (WP_029140203.1, 537 aa)
- HemJ, Protoporphyrinogen oxidase HemJ (COG1981; EC 1.3.99.-): WG74_RS02685 (WP_010239544.1, 147 aa)
- HemH, Protoheme ferro-lyase (ferrochelatase) (COG0276; EC 4.99.1.1): WG74_RS05240 (WP_029140356.1, 342 aa)
- CysG2, Siroheme synthase (precorrin-2 oxidase/ferrochelatase domain) (COG1648; EC 1.3.1.76): WG74_RS07830 (WP_010238762.1, 261 aa)
Not found in this genome: HemA (COG0373), HemL (COG0001), FldA (COG0716)
